Redox homeostasis > thiol-based redox regulation
Durio zibethinus, MapMan bin assignment (PLAZA 5.0)

Identifier: 10.4
Parent bin: Redox homeostasis
Child terms with annotated genes: Redox homeostasis > thiol-based redox regulation > thioredoxin reductase activities (8); Redox homeostasis > thiol-based redox regulation > peroxiredoxin activities (14); Redox homeostasis > thiol-based redox regulation > thioredoxin activities (43); Redox homeostasis > thiol-based redox regulation > methionine sulfoxide reductase activities (9)

Redox homeostasis > thiol-based redox regulation > thioredoxin reductase activities (8):
Duzib106G0340, Duzib268G0662, Duzib093G1808, Duzib264G0892, Duzib132G0443, Duzib147G0557, Duzib248G0326, Duzib147G0563

Redox homeostasis > thiol-based redox regulation > peroxiredoxin activities (14):
- Duzib093G1492
- Duzib093G1714
- Duzib106G0212
- Duzib106G1688
- Duzib128G0500
- Duzib128G1070
- Duzib128G2054
- Duzib150G0058
- Duzib150G1142
- Duzib151G1052
- Duzib160G0385
- Duzib168G1113
- Duzib212G0439
- Duzib212G0534

Redox homeostasis > thiol-based redox regulation > thioredoxin activities (43):
- Duzib041G0328
- Duzib041G0550
- Duzib052G0208
- Duzib068G0168
- Duzib068G0248
- Duzib068G0293
- Duzib084G1295
- Duzib093G0051
- Duzib093G0705
- Duzib093G0851
- Duzib093G1666
- Duzib106G0133
- Duzib106G0937
- Duzib106G1340
- Duzib106G1426
- Duzib106G1601
- Duzib114G0224
- Duzib114G0422
- Duzib114G0701
- Duzib116G0134
- Duzib116G0204
- Duzib116G0573
- Duzib116G0718
- Duzib128G1335
- Duzib128G1964
- Duzib132G0129
- Duzib133G0955
- Duzib147G0827
- Duzib147G1361
- Duzib151G0468
- Duzib170G0151
- Duzib177G0105
- Duzib177G0262
- Duzib187G0845
- Duzib192G0716
- Duzib205G1465
- Duzib213G0045
- Duzib248G0982
- Duzib251G0642
- Duzib268G0142
- Duzib268G0987
- Duzib268G1238
- Duzib268G1754

Redox homeostasis > thiol-based redox regulation > methionine sulfoxide reductase activities (9):
- Duzib052G1192
- Duzib132G0572
- Duzib147G1611
- Duzib187G0820
- Duzib205G1130
- Duzib205G1905
- Duzib212G0089
- Duzib213G0279
- Duzib264G0346
